Oxidative phosphorylation in Capra hircus
Subsystem of 9925 (GEMsforTrophicLevels), a genome-scale metabolic model of Capra hircus. It holds 10 reactions and 147 genes.

reaction | equation | compartment | EC | gene rule | PMID
HMR_3975 | H2O + PPi → H+ + 2 Pi | endoplasmic reticulum | 3.6.1.1 | PPA2 or PRUNE1 or PPA1 or LHPP | 10542310, 16300924
HMR_3977 | H2O + PPi → H+ + 2 Pi | cytosol | 3.6.1.1 | PPA2 or PRUNE1 or PPA1 or LHPP | 10542310, 16300924
HMR_3979 | H2O + PPi → H+ + 2 Pi | peroxisome | 3.6.1.1 | PPA2 or PRUNE1 or PPA1 or LHPP | 10542310, 16300924
HMR_6911 | FADH2 + ubiquinone ⇌ FAD + ubiquinol | mitochondria | 1.5.5.1 | SDHC or ETFA or ETFB or ETFDH | -
HMR_6912 | H2O + PPi → H+ + 2 Pi | mitochondria | 3.6.1.1 | PPA2 or PRUNE1 or PPA1 or LHPP | 10542310, 16300924
HMR_6916 | ADP [mitochondria] + Pi [mitochondria] + 3 H+ [inner mitochondria] → ATP [mitochondria] + 2 H+ [mitochondria] + H2O [mitochondria] | several | 3.6.1.3, 3.6.1.5, 3.6.3.1, 3.6.3.10, 3.6.3.14, 3.6.3.8, 3.6.3.9, 3.6.4.3, 3.6.4.4, 3.6.4.6, 3.6.4.12, 3.6.4.13 | (LOC102173355 or ENSCHIG00000006980 or ATP5F1E) and (ATP5MK or LOC102169226 or LOC102168553 or LOC102181948 or LOC102189491) and (ATP6 or ENSCHIG00000012599 or ENSCHIG00000017448 or ENSCHIG00000018565 or ENSCHIG00000025322) and (ENSCHIG00000011792 or ENSCHIG00000015443 or ENSCHIG00000021711 or ATP5MF) and (LOC102191425 or ATP5MC2) and (LOC102177253 or ENSCHIG00000018511 or ATP5PF) and (ENSCHIG00000004878 or ENSCHIG00000008038 or ENSCHIG00000015712 or ENSCHIG00000015732) and (LOC108638252 or ATP5MG) and (ENSCHIG00000009750 or ENSCHIG00000009928 or ENSCHIG00000013623 or ATP5PD) and (ATP5ME or ENSCHIG00000025035) and ATP8 and ATP5PO and ATP5F1B and ATP5PB and ATP5MC3 and ATP5F1C and ENSCHIG00000026353 and ATP5F1D | 2687158
HMR_6921 | 5 H+ [mitochondria] + NADH [mitochondria] + ubiquinone [mitochondria] → NAD+ [mitochondria] + ubiquinol [mitochondria] + 4 H+ [inner mitochondria] | several | 1.6.5.3 | (LOC102189912 or NDUFC1) and (ENSCHIG00000002234 or NDUFS8) and (NDUFB11 or ENSCHIG00000024599) and (LOC102174809 or NDUFA3) and (NDUFV2 or ENSCHIG00000017981 or ENSCHIG00000024712 or ENSCHIG00000026031) and (ENSCHIG00000005722 or ENSCHIG00000012908 or NDUFB1) and ND1 and ND2 and ND3 and ND4L and ND4 and ND5 and ND6 and NDUFA1 and NDUFA13 and NDUFS7 and NDUFAB1 and NDUFB7 and NDUFA6 and NDUFA9 and NDUFB4 and NDUFB8 and NDUFA10 and NDUFA5 and NDUFS1 and NDUFS5 and NDUFB2 and NDUFS3 and NDUFB10 and NDUFA12 and NDUFS6 and NDUFB9 and NDUFA11 and NDUFV1 and NDUFB3 and NDUFA8 and NDUFS2 and NDUFC2 and NDUFB5 and NDUFS4 and NDUFV3 and NDUFA2 and NDUFB6 | 8443209
HMR_6914 | 4 ferrocytochrome C [mitochondria] + 8 H+ [mitochondria] + O2 [mitochondria] → 4 ferricytochrome C [mitochondria] + 2 H2O [mitochondria] + 4 H+ [inner mitochondria] | several | 1.9.3.1 | (ENSCHIG00000012638 or LOC102172376) and (ENSCHIG00000006735 or ENSCHIG00000008709 or ENSCHIG00000009067 or LOC108635618 or LOC102188675 or LOC108635087 or ENSCHIG00000020922) and (ENSCHIG00000003395 or LOC102188434 or ENSCHIG00000014670) and (LOC102186286 or LOC102174513 or LOC102189349 or ENSCHIG00000019619) and (LOC102191741 or ENSCHIG00000021153) and COX1 and COX2 and COX3 and LOC102184512 and ENSCHIG00000011068 and LOC102175610 and LOC102179296 and LOC102179291 and LOC102181181 and LOC102184937 and ENSCHIG00000020772 and LOC102179036 and LOC102188021 | 3030416
HMR_6918 | 2 ferricytochrome C [mitochondria] + 2 H+ [mitochondria] + ubiquinol [mitochondria] → 2 ferrocytochrome C [mitochondria] + ubiquinone [mitochondria] + 4 H+ [inner mitochondria] | several | 1.10.2.2 | (LOC102183616 or ENSCHIG00000018051 or ENSCHIG00000018914) and (LOC102176837 or LOC102176290) and (LOC108635646 or LOC102187154) and CYTB and LOC102168533 and LOC102188264 and LOC102172289 and LOC100861263 and LOC102171149 and LOC102169976 | 459885
CYOOm3i | 4 ferrocytochrome C [mitochondria] + 7.92 H+ [mitochondria] + O2 [mitochondria] → 4 ferricytochrome C [mitochondria] + 1.96 H2O [mitochondria] + 0.02 O2- [mitochondria] + 4 H+ [inner mitochondria] | several | - | (ENSCHIG00000012638 or LOC102172376) and (ENSCHIG00000006735 or ENSCHIG00000008709 or ENSCHIG00000009067 or LOC108635618 or LOC102188675 or LOC108635087 or ENSCHIG00000020922) and (ENSCHIG00000003395 or LOC102188434 or ENSCHIG00000014670) and (LOC102186286 or LOC102174513 or LOC102189349 or ENSCHIG00000019619) and (LOC102191741 or ENSCHIG00000021153) and COX1 and COX2 and COX3 and LOC102184512 and ENSCHIG00000011068 and LOC102175610 and LOC102179296 and LOC102179291 and LOC102181181 and LOC102184937 and ENSCHIG00000020772 and LOC102179036 and LOC102188021 | -

Genes: PPA2, PRUNE1, PPA1, LHPP, SDHC, ETFA, ETFB, ETFDH, ENSCHIG00000012638, LOC102172376, ENSCHIG00000006735, ENSCHIG00000008709, ENSCHIG00000009067, LOC108635618, LOC102188675, LOC108635087, ENSCHIG00000020922, ENSCHIG00000003395, LOC102188434, ENSCHIG00000014670, LOC102186286, LOC102174513, LOC102189349, ENSCHIG00000019619, LOC102191741, ENSCHIG00000021153, COX1, COX2, COX3, LOC102184512, ENSCHIG00000011068, LOC102175610, LOC102179296, LOC102179291, LOC102181181, LOC102184937, ENSCHIG00000020772, LOC102179036, LOC102188021, LOC102173355, ENSCHIG00000006980, ATP5F1E, ATP5MK, LOC102169226, LOC102168553, LOC102181948, LOC102189491, ATP6, ENSCHIG00000012599, ENSCHIG00000017448, ENSCHIG00000018565, ENSCHIG00000025322, ENSCHIG00000011792, ENSCHIG00000015443, ENSCHIG00000021711, ATP5MF, LOC102191425, ATP5MC2, LOC102177253, ENSCHIG00000018511, ATP5PF, ENSCHIG00000004878, ENSCHIG00000008038, ENSCHIG00000015712, ENSCHIG00000015732, LOC108638252, ATP5MG, ENSCHIG00000009750, ENSCHIG00000009928, ENSCHIG00000013623, ATP5PD, ATP5ME, ENSCHIG00000025035, ATP8, ATP5PO, ATP5F1B, ATP5PB, ATP5MC3, ATP5F1C, ENSCHIG00000026353, ATP5F1D, LOC102183616, ENSCHIG00000018051, ENSCHIG00000018914, LOC102176837, LOC102176290, LOC108635646, LOC102187154, CYTB, LOC102168533, LOC102188264, LOC102172289, LOC100861263, LOC102171149, LOC102169976, LOC102189912, NDUFC1, ENSCHIG00000002234, NDUFS8, NDUFB11, ENSCHIG00000024599, LOC102174809, NDUFA3, NDUFV2, ENSCHIG00000017981, ENSCHIG00000024712, ENSCHIG00000026031, ENSCHIG00000005722, ENSCHIG00000012908, NDUFB1, ND1, ND2, ND3, ND4L, ND4, ND5, ND6, NDUFA1, NDUFA13, NDUFS7, NDUFAB1, NDUFB7, NDUFA6, NDUFA9, NDUFB4, NDUFB8, NDUFA10, NDUFA5, NDUFS1, NDUFS5, NDUFB2, NDUFS3, NDUFB10, NDUFA12, NDUFS6, NDUFB9, NDUFA11, NDUFV1, NDUFB3, NDUFA8, NDUFS2, NDUFC2, NDUFB5, NDUFS4, NDUFV3, NDUFA2, NDUFB6